A KEGG organism pathway
Organism: Thermotoga sp. RQ2 (Prokaryotes > Bacteria > Thermotogota > Thermotoga)
Genes are placed on KEGG's reference pathway by orthology. The organism may not use every step.

## Reaction sequence 1
1. Pyruvate => (S)-2-Acetolactate. (S)-2-Acetolactate + CO2 <=> 2 Pyruvate (R00226, EC 2.2.1.6). Catalysed by acetolactate synthase I/II/III large subunit: TRQ2_0389; acetolactate synthase I/III small subunit: TRQ2_0388.
2. (S)-2-Acetolactate <=> 3-Hydroxy-3-methyl-2-oxobutanoic acid (R05071, EC 1.1.1.86). Catalysed by ketol-acid reductoisomerase: TRQ2_0387.
3. 3-Hydroxy-3-methyl-2-oxobutanoic acid <=> (R)-2,3-Dihydroxy-3-methylbutanoate. (R)-2,3-Dihydroxy-3-methylbutanoate + NADP+ <=> 3-Hydroxy-3-methyl-2-oxobutanoic acid + NADPH + H+ (R04440, EC 1.1.1.86). Catalysed by ketol-acid reductoisomerase: TRQ2_0387.
Alternative to steps 2-3: (S)-2-Acetolactate => (R)-2,3-Dihydroxy-3-methylbutanoate. (R)-2,3-Dihydroxy-3-methylbutanoate + NADP+ <=> (S)-2-Acetolactate + NADPH + H+ (R04439, EC 1.1.1.86). Catalysed by ketol-acid reductoisomerase: TRQ2_0387.
4. (R)-2,3-Dihydroxy-3-methylbutanoate => 3-Methyl-2-oxobutanoic acid. (R)-2,3-Dihydroxy-3-methylbutanoate <=> 3-Methyl-2-oxobutanoic acid + H2O (R04441, EC 4.2.1.9). Catalysed by dihydroxy-acid dehydratase: TRQ2_0386.
5. 3-Methyl-2-oxobutanoic acid => L-Valine. L-Valine + 2-Oxoglutarate <=> 3-Methyl-2-oxobutanoic acid + L-Glutamate (R01214, EC 2.6.1.42). Catalysed by branched-chain amino acid aminotransferase: TRQ2_0096.
6. New starting compound: 2-Oxobutanoate => (S)-2-Aceto-2-hydroxybutanoate. Pyruvate + 2-Oxobutanoate <=> (S)-2-Aceto-2-hydroxybutanoate + CO2 (R08648, EC 2.2.1.6). Catalysed by acetolactate synthase I/II/III large subunit: TRQ2_0389; acetolactate synthase I/III small subunit: TRQ2_0388.
7. (S)-2-Aceto-2-hydroxybutanoate <=> (R)-3-Hydroxy-3-methyl-2-oxopentanoate (R05069, EC 1.1.1.86). Catalysed by ketol-acid reductoisomerase: TRQ2_0387.
8. (R)-3-Hydroxy-3-methyl-2-oxopentanoate <=> (R)-2,3-Dihydroxy-3-methylpentanoate. (R)-2,3-Dihydroxy-3-methylpentanoate + NADP+ <=> (R)-3-Hydroxy-3-methyl-2-oxopentanoate + NADPH + H+ (R05068, EC 1.1.1.86). Catalysed by ketol-acid reductoisomerase: TRQ2_0387.
9. (R)-2,3-Dihydroxy-3-methylpentanoate => (S)-3-Methyl-2-oxopentanoic acid. (R)-2,3-Dihydroxy-3-methylpentanoate <=> (S)-3-Methyl-2-oxopentanoic acid + H2O (R05070, EC 4.2.1.9). Catalysed by dihydroxy-acid dehydratase: TRQ2_0386.
10. (S)-3-Methyl-2-oxopentanoic acid => L-Isoleucine. L-Isoleucine + 2-Oxoglutarate <=> (S)-3-Methyl-2-oxopentanoic acid + L-Glutamate (R02199, EC 2.6.1.42). Catalysed by branched-chain amino acid aminotransferase: TRQ2_0096.

## Reaction sequence 2
1. 3-Methyl-2-oxobutanoic acid + Acetyl-CoA => alpha-Isopropylmalate. alpha-Isopropylmalate + CoA <=> Acetyl-CoA + 3-Methyl-2-oxobutanoic acid + H2O (R01213, EC 2.3.3.13). Catalysed by 2-isopropylmalate synthase: TRQ2_0384, TRQ2_0385.
2. alpha-Isopropylmalate <=> (2R,3S)-3-Isopropylmalate. alpha-Isopropylmalate <=> 2-Isopropylmaleate + H2O (R03968, EC 4.2.1.33). Catalysed by 3-isopropylmalate/(R)-2-methylmalate dehydratase large subunit: TRQ2_0383, TRQ2_0646; 3-isopropylmalate/(R)-2-methylmalate dehydratase small subunit: TRQ2_0382, TRQ2_0645. Then: (2R,3S)-3-Isopropylmalate <=> 2-Isopropylmaleate + H2O (R04001, EC 4.2.1.33). Catalysed by 3-isopropylmalate/(R)-2-methylmalate dehydratase large subunit: TRQ2_0383, TRQ2_0646; 3-isopropylmalate/(R)-2-methylmalate dehydratase small subunit: TRQ2_0382, TRQ2_0645.
3. (2R,3S)-3-Isopropylmalate => 4-Methyl-2-oxopentanoate. (2R,3S)-3-Isopropylmalate + NAD+ <=> (2S)-2-Isopropyl-3-oxosuccinate + NADH + H+ (R04426, EC 1.1.1.85). Catalysed by 3-isopropylmalate dehydrogenase: TRQ2_0381. Then: 4-Methyl-2-oxopentanoate + CO2 <=> (2S)-2-Isopropyl-3-oxosuccinate (R01652). Non-enzymatic.

## Reaction sequence 3 (genes listed for only part of it)
1. Pyruvate => (R)-2-Methylmalate. Reaction R07399. No gene is listed for this step.
2. (R)-2-Methylmalate => 2-Methylmaleate. (R)-2-Methylmalate <=> 2-Methylmaleate + H2O (R03896, EC 4.2.1.35). Catalysed by 3-isopropylmalate/(R)-2-methylmalate dehydratase large subunit: TRQ2_0383, TRQ2_0646; 3-isopropylmalate/(R)-2-methylmalate dehydratase small subunit: TRQ2_0382, TRQ2_0645.
3. 2-Methylmaleate => D-erythro-3-Methylmalate. 2-Methylmaleate + H2O <=> D-erythro-3-Methylmalate (R03898, EC 4.2.1.35). Catalysed by 3-isopropylmalate/(R)-2-methylmalate dehydratase large subunit: TRQ2_0383, TRQ2_0646; 3-isopropylmalate/(R)-2-methylmalate dehydratase small subunit: TRQ2_0382, TRQ2_0645.
4. D-erythro-3-Methylmalate => 2-Oxobutanoate. 2-Oxobutanoate + CO2 + NADH + H+ <=> D-erythro-3-Methylmalate + NAD+ (R00994, EC 1.1.1.85). Catalysed by 3-isopropylmalate dehydrogenase: TRQ2_0381.

## Further reactions
L-Threonine => 2-Oxobutanoate. L-Threonine <=> 2-Oxobutanoate + Ammonia (R00996, EC 4.3.1.19). Catalysed by threonine dehydratase: TRQ2_0579.
L-Leucine <=> 4-Methyl-2-oxopentanoate. L-Leucine + 2-Oxoglutarate <=> 4-Methyl-2-oxopentanoate + L-Glutamate (R01090, EC 2.6.1.42). Catalysed by branched-chain amino acid aminotransferase: TRQ2_0096.

This pathway is Valine, leucine and isoleucine biosynthesis - Thermotoga sp. RQ2.
KEGG pathway trq00290
Class: Metabolism > Amino acid metabolism

## Modules complete in this genome
Valine/isoleucine biosynthesis, pyruvate => valine / 2-oxobutanoate => isoleucine (M00019)
Isoleucine biosynthesis, threonine => 2-oxobutanoate => isoleucine (M00570)
Leucine biosynthesis, 2-oxoisovalerate => 2-oxoisocaproate (M00432)
